One subsystem of AGORA2 Ruminococcus bromii ERR1022486, a genome-scale metabolic model of Ruminococcus bromii ERR1022486, version 2.01: 3 reactions and 3 genes.

1. Oxaloacetate Decarboxylase, EC 1.1.1.38, 1.1.1.40, 4.1.1.-, 4.1.1.3
   H+ + Oxaloacetate → CO2 + Pyruvate  (cytosol)
   Genes: ERR1022486.contigs.RAST.CDS.475 or ERR1022486.contigs.RAST.CDS.961
   KEGG R00219; MetaNetX MNXR102097

2. Isocitrate:NADP+ Oxidoreductase (Decarboxylating) Ec:1.1.1.42
   Isocitrate + NADP+ ⇌ oxalatosuccinate(3-) + H+ + NADPH  (cytosol)
   Genes: ERR1022486.contigs.RAST.CDS.1407
   KEGG R01899; MetaNetX MNXR105340

3. Oxalosuccinate:NADP+ Oxidoreductase (Decarboxylating) Ec:1.1.1.42
   oxalatosuccinate(3-) + H+ → 2-Oxoglutarate + CO2  (cytosol)
   Genes: ERR1022486.contigs.RAST.CDS.1407
   KEGG R00268; MetaNetX MNXR105305

Subsystem: Unassigned